IMP biosynthesis via de novo pathway in Planotetraspora thailandica

Class: Purine metabolism. Proteins placed by automatic annotation (unreviewed entries).

Sub-pathway: IMP from 5-formamido-1-(5-phospho-D-ribosyl)imidazole-4-carboxamide
Step 1 of 1: IMP cyclohydrolase (EC 3.5.4.10); phosphoribosylaminoimidazolecarboxamide formyltransferase (EC 2.1.2.3). Genes: purH (Pth03_15380, A0A8J3XUD5)
  IMP + H2O = 5-formamido-1-(5-phospho-D-ribosyl)imidazole-4-carboxamide [RHEA:18445]
  (6R)-10-formyltetrahydrofolate + 5-amino-1-(5-phospho-beta-D-ribosyl)imidazole-4-carboxamide = 5-formamido-1-(5-phospho-D-ribosyl)imidazole-4-carboxamide + (6S)-5,6,7,8-tetrahydrofolate [RHEA:22192]

Sub-pathway: N(1)-(5-phospho-D-ribosyl)glycinamide from 5-phospho-alpha-D-ribose 1-diphosphate
Step 1 of 2: amidophosphoribosyltransferase (EC 2.4.2.14). Genes: purF (Pth03_71340, A0A8J3Y0T7)
  5-phospho-beta-D-ribosylamine + L-glutamate + diphosphate = 5-phospho-alpha-D-ribose 1-diphosphate + L-glutamine + H2O [RHEA:14905]
Step 2 of 2: phosphoribosylamine--glycine ligase (EC 6.3.4.13). Genes: purD (Pth03_21790, A0A8J3VBC0)
  5-phospho-beta-D-ribosylamine + glycine + ATP = N(1)-(5-phospho-beta-D-ribosyl)glycinamide + ADP + phosphate + H(+) [RHEA:17453]

Sub-pathway: N(2)-formyl-N(1)-(5-phospho-D-ribosyl)glycinamide from N(1)-(5-phospho-D-ribosyl)glycinamide (10-formyl THF route)
Step 1 of 1: phosphoribosylglycinamide formyltransferase 1 (EC 2.1.2.2). Genes: purN (Pth03_15370, A0A8J3XXL5)
  N(1)-(5-phospho-beta-D-ribosyl)glycinamide + (6R)-10-formyltetrahydrofolate = N(2)-formyl-N(1)-(5-phospho-beta-D-ribosyl)glycinamide + (6S)-5,6,7,8-tetrahydrofolate + H(+) [RHEA:15053]

Sub-pathway: 5-amino-1-(5-phospho-D-ribosyl)imidazole from N(2)-formyl-N(1)-(5-phospho-D-ribosyl)glycinamide
Step 1 of 2: phosphoribosylformylglycinamidine synthase (EC 6.3.5.3). Genes: purL (Pth03_71420, A0A8J4DDU2), purS (Pth03_71450, A0A8J4DE73)
  N(2)-formyl-N(1)-(5-phospho-beta-D-ribosyl)glycinamide + L-glutamine + ATP + H2O = 2-formamido-N(1)-(5-O-phospho-beta-D-ribosyl)acetamidine + L-glutamate + ADP + phosphate + H(+) [RHEA:17129]
Step 1 of 2: phosphoribosylformylglycinamidine synthase (EC 6.3.5.3); glutaminase (EC 3.5.1.2). Genes: purQ (Pth03_71430, A0A8J4DDQ8)
  N(2)-formyl-N(1)-(5-phospho-beta-D-ribosyl)glycinamide + L-glutamine + ATP + H2O = 2-formamido-N(1)-(5-O-phospho-beta-D-ribosyl)acetamidine + L-glutamate + ADP + phosphate + H(+) [RHEA:17129]
  L-glutamine + H2O = L-glutamate + NH4(+) [RHEA:15889]
Step 2 of 2: phosphoribosylformylglycinamidine cyclo-ligase (EC 6.3.3.1). Genes: purM (Pth03_71330, A0A8J3Y0X8)
  2-formamido-N(1)-(5-O-phospho-beta-D-ribosyl)acetamidine + ATP = 5-amino-1-(5-phospho-beta-D-ribosyl)imidazole + ADP + phosphate + H(+) [RHEA:23032]

Sub-pathway: 5-amino-1-(5-phospho-D-ribosyl)imidazole-4-carboxylate from 5-amino-1-(5-phospho-D-ribosyl)imidazole (N5-CAIR route)
Step 1 of 2: 5-(carboxyamino)imidazole ribonucleotide synthase (EC 6.3.4.18). Genes: purK (Pth03_16280, A0A8J3XUG0)
  5-amino-1-(5-phospho-beta-D-ribosyl)imidazole + hydrogencarbonate + ATP = 5-carboxyamino-1-(5-phospho-D-ribosyl)imidazole + ADP + phosphate + 2 H(+) [RHEA:19317]
Step 2 of 2: 5-(carboxyamino)imidazole ribonucleotide mutase (EC 5.4.99.18). Genes: purE (Pth03_16290, A0A8J3XUM1)
  5-carboxyamino-1-(5-phospho-D-ribosyl)imidazole + H(+) = 5-amino-1-(5-phospho-D-ribosyl)imidazole-4-carboxylate [RHEA:13193]

Sub-pathway: 5-amino-1-(5-phospho-D-ribosyl)imidazole-4-carboxamide from 5-amino-1-(5-phospho-D-ribosyl)imidazole-4-carboxylate
Step 1 of 2: phosphoribosylaminoimidazolesuccinocarboxamide synthase (EC 6.3.2.6). Genes: purC (Pth03_21800, A0A8J3V2G2)
  5-amino-1-(5-phospho-D-ribosyl)imidazole-4-carboxylate + L-aspartate + ATP = (2S)-2-[5-amino-1-(5-phospho-beta-D-ribosyl)imidazole-4-carboxamido]succinate + ADP + phosphate + 2 H(+) [RHEA:22628]
Step 2 of 2: adenylosuccinate lyase (EC 4.3.2.2). Genes: Pth03_02530 (A0A8J3UTP5)
  (2S)-2-[5-amino-1-(5-phospho-beta-D-ribosyl)imidazole-4-carboxamido]succinate = 5-amino-1-(5-phospho-beta-D-ribosyl)imidazole-4-carboxamide + fumarate [RHEA:23920]
  N(6)-(1,2-dicarboxyethyl)-AMP = fumarate + AMP [RHEA:16853]

Sub-pathway: formate from 10-formyl-5,6,7,8-tetrahydrofolate
Step 1 of 1: formyltetrahydrofolate deformylase (EC 3.5.1.10). Genes: purU (Pth03_39780, A0A8J3V7U8)
  (6R)-10-formyltetrahydrofolate + H2O = (6S)-5,6,7,8-tetrahydrofolate + formate + H(+) [RHEA:19833]
